Methylglyoxal degradation in Legionella rubrilucens

Class: Secondary metabolite metabolism. Proteins placed by automatic annotation (unreviewed entries).

Sub-pathway: (R)-lactate from methylglyoxal
Step 2 of 2: hydroxyacylglutathione hydrolase (EC 3.1.2.6). Genes: gloB (Lrub_1326, A0A0W0XWY1)
  an S-(2-hydroxyacyl)glutathione + H2O = a 2-hydroxy carboxylate + glutathione + H(+) [RHEA:21864]
